Traes_1BS_92EA1F290 targets (part 3 of 3)
Triticum aestivum, PlantRegMap

Genes with the motif in their promoter, continued:
Traes_7DS_8C8A5B578, Traes_7DS_91647DECC, Traes_7DS_955EC27EA, Traes_7DS_95B66A10F, Traes_7DS_9881A234E, Traes_7DS_9B1872FDB, Traes_7DS_A8A8D774F, Traes_7DS_A96B528BE, Traes_7DS_B30C70553, Traes_7DS_B5DF4096E, Traes_7DS_BEC10DDCE, Traes_7DS_C1E2A68DE, Traes_7DS_CAB1BF6AC, Traes_7DS_D01759F78, Traes_7DS_E04AB9CAF, Traes_7DS_E56741EE5, Traes_7DS_E620A70A1, Traes_7DS_F203444BF, Traes_7DS_F21D3B8F1, Traes_7DS_F4A7C367F, Traes_7DS_F93749FB8
